Protein glycosylation in Lates calcarifer

Class: Protein modification. Proteins placed by automatic annotation (unreviewed entries).

Member: alpha-1,3-mannosyl-glycoprotein 2-beta-N-acetylglucosaminyltransferase (EC 2.4.1.101). Genes: MGAT1 (A0A4W6BYD9)
  N(4)-(alpha-D-Man-(1->3)-[alpha-D-Man-(1->3)-[alpha-D-Man-(1->6)]-alpha-D-Man-(1->6)]-beta-D-Man-(1->4)-beta-D-GlcNAc-(1->4)-beta-D-GlcNAc)-L-asparaginyl-[protein] (N-glucan mannose isomer 5A1,2) + UDP-N-acetyl-alpha-D-glucosamine = N(4)-{beta-D-GlcNAc-(1->2)-alpha-D-Man-(1->3)-[alpha-D-Man-(1->3)-[alpha-D-Man-(1->6)]-alpha-D-Man-(1->6)]-beta-D-Man-(1->4)-beta-D-GlcNAc-(1->4)-beta-D-GlcNAc}-L-asparaginyl-[protein] + UDP + H(+) [RHEA:11456]
Member: glycoprotein 6-alpha-L-fucosyltransferase (EC 2.4.1.68). Genes: FUT8 (A0A4W6EGH4)
  N(4)-{beta-D-GlcNAc-(1->2)-alpha-D-Man-(1->3)-[beta-D-GlcNAc-(1->2)-alpha-D-Man-(1->6)]-beta-D-Man-(1->4)-beta-D-GlcNAc-(1->4)-beta-D-GlcNAc}-L-asparaginyl-[protein] + GDP-beta-L-fucose = an N(4)-{beta-D-GlcNAc-(1->2)-alpha-D-Man-(1->3)-[beta-D-GlcNAc-(1->2)-alpha-D-Man-(1->6)]-beta-D-Man-(1->4)-beta-D-GlcNAc-(1->4)-[alpha-L-Fuc-(1->6)]-beta-D-GlcNAc}-L-asparaginyl-[protein] + GDP + H(+) [RHEA:12985]
Member: UDP-N-acetylglucosamine--dolichyl-phosphate N-acetylglucosaminephosphotransferase (EC 2.7.8.15). Genes: DPAGT1 (A0A4W6BNL2)
  a di-trans,poly-cis-dolichyl phosphate + UDP-N-acetyl-alpha-D-glucosamine = an N-acetyl-alpha-D-glucosaminyl-diphospho-di-trans,poly-cis-dolichol + UMP [RHEA:13289]
Member: dolichyldiphosphatase (EC 3.6.1.43). Genes: DOLPP1 (A0A4W6BWQ3)
  a di-trans,poly-cis-dolichyl diphosphate + H2O = a di-trans,poly-cis-dolichyl phosphate + phosphate + H(+) [RHEA:14385]
Member: xylosylprotein 4-beta-galactosyltransferase (EC 2.4.1.133). Genes: B4GALT7 (A0A4W6G565)
  3-O-(beta-D-xylosyl)-L-seryl-[protein] + UDP-alpha-D-galactose = 3-O-(beta-D-galactosyl-(1->4)-beta-D-xylosyl)-L-seryl-[protein] + UDP + H(+) [RHEA:15297]
Member: N-acetylgalactosaminide beta-1,3-galactosyltransferase (EC 2.4.1.122). Genes: ENSLCAG00010005730.1 (A0A4W6CDJ7), c1galt1lb (A0A4W6EKI3), c1galt1la (A0A4W6FA91)
  an N-acetyl-alpha-D-galactosaminyl derivative + UDP-alpha-D-galactose = a beta-D-galactosyl-(1->3)-N-acetyl-alpha-D-galactosaminyl derivative + UDP + H(+) [RHEA:15621]
Member: alpha-1,6-mannosyl-glycoprotein 6-beta-N-acetylglucosaminyltransferase (EC 2.4.1.155). Genes: ENSLCAG00010000383.1 (A0A4W6BJ14), MGAT5B (A0A4W6BXJ6), ENSLCAG00010023536.1 (A0A4W6FHJ9), ENSLCAG00010028076.1 (A0A4W6G8U5)
  N(4)-{beta-D-GlcNAc-(1->2)-[beta-D-GlcNAc-(1->4)]-alpha-D-Man-(1->3)-[beta-D-GlcNAc-(1->2)-alpha-D-Man-(1->6)]-beta-D-Man-(1->4)-beta-D-GlcNAc-(1->4)-beta-D-GlcNAc}-L-asparaginyl-[protein] + UDP-N-acetyl-alpha-D-glucosamine = N(4)-{beta-D-GlcNAc-(1->2)-[beta-D-GlcNAc-(1->4)]-alpha-D-Man-(1->3)-[beta-D-GlcNAc-(1->2)-[beta-D-GlcNAc-(1->6)]-alpha-D-Man-(1->6)]-beta-D-Man-(1->4)-beta-D-GlcNAc-(1->4)-beta-D-GlcNAc}-L-asparaginyl-[protein] + UDP + H(+) [RHEA:16921]
Member: dolichyl-phosphate-mannose--protein mannosyltransferase (EC 2.4.1.109). Genes: POMT2 (A0A4W6EUY0), POMT1 (A0A4W6FLQ5)
  a di-trans,poly-cis-dolichyl beta-D-mannosyl phosphate + L-seryl-[protein] = 3-O-(alpha-D-mannosyl)-L-seryl-[protein] + a di-trans,poly-cis-dolichyl phosphate + H(+) [RHEA:17377]
  a di-trans,poly-cis-dolichyl beta-D-mannosyl phosphate + L-threonyl-[protein] = 3-O-(alpha-D-mannosyl)-L-threonyl-[protein] + a di-trans,poly-cis-dolichyl phosphate + H(+) [RHEA:53396]
Member: N-acetyllactosamine synthase (EC 2.4.1.90). Genes: B4GALT2 (A0A4W6BQL9), si:dkey-199f5.8 (A0A4W6BX72), B4GALT1 (A0A4W6C6F4), B4GALT4 (A0A4W6CSI7), LOC108900792 (A0A4W6DFF0)
  N-acetyl-D-glucosamine + UDP-alpha-D-galactose = beta-D-galactosyl-(1->4)-N-acetyl-D-glucosamine + UDP + H(+) [RHEA:17745]
Member: N-acetyllactosamine synthase (EC 2.4.1.90); neolactotriaosylceramide beta-1,4-galactosyltransferase (EC 2.4.1.275); beta-N-acetylglucosaminylglycopeptide beta-1,4-galactosyltransferase (EC 2.4.1.38). Genes: B4GALT3 (A0A4W6F0D9)
  N-acetyl-D-glucosamine + UDP-alpha-D-galactose = beta-D-galactosyl-(1->4)-N-acetyl-D-glucosamine + UDP + H(+) [RHEA:17745]
  a beta-D-GlcNAc-(1->3)-beta-D-Gal-(1->4)-beta-D-Glc-(1<->1)-Cer(d18:1(4E)) + UDP-alpha-D-galactose = a neolactoside nLc4Cer(d18:1(4E)) + UDP + H(+) [RHEA:31499]
  an N-acetyl-beta-D-glucosaminyl derivative + UDP-alpha-D-galactose = a beta-D-galactosyl-(1->4)-N-acetyl-beta-D-glucosaminyl derivative + UDP + H(+) [RHEA:22932]
  a neolactoside IV(3)-beta-GlcNAc-nLc4Cer + UDP-alpha-D-galactose = a neolactoside nLc6Cer + UDP + H(+) [RHEA:62548]
  a beta-D-glucosylceramide + UDP-alpha-D-galactose = a beta-D-galactosyl-(1->4)-beta-D-glucosyl-(1<->1)-ceramide + UDP + H(+) [RHEA:62552]
Member: N-acetylglucosaminyl-proteoglycan 4-beta-glucuronosyltransferase (EC 2.4.1.225); glucuronosyl-N-acetylglucosaminyl-proteoglycan 4-alpha-N-acetylglucosaminyltransferase (EC 2.4.1.224). Genes: EXT1 (A0A4W6CCA7), ENSLCAG00010010860.1 (A0A4W6DDC1), ext1c (A0A4W6DS51)
  3-O-{alpha-D-GlcNAc-[(1->4)-beta-D-GlcA-(1->4)-alpha-D-GlcNAc](n)-(1->4)-beta-D-GlcA-(1->3)-beta-D-Gal-(1->3)-beta-D-Gal-(1->4)-beta-D-Xyl}-L-seryl-[protein] + UDP-alpha-D-glucuronate = 3-O-{[(1->4)-beta-D-GlcA-(1->4)-alpha-D-GlcNAc](n+1)-(1->4)-beta-D-GlcA-(1->3)-beta-D-Gal-(1->3)-beta-D-Gal-(1->4)-beta-D-Xyl}-L-seryl-[protein] + UDP + H(+) [RHEA:20908]
  3-O-{[(1->4)-beta-D-GlcA-(1->4)-alpha-D-GlcNAc](n)-(1->4)-beta-D-GlcA-(1->3)-beta-D-Gal-(1->3)-beta-D-Gal-(1->4)-beta-D-Xyl}-L-seryl-[protein] + UDP-N-acetyl-alpha-D-glucosamine = 3-O-{alpha-D-GlcNAc-[(1->4)-beta-D-GlcA-(1->4)-alpha-D-GlcNAc](n)-(1->4)-beta-D-GlcA-(1->3)-beta-D-Gal-(1->3)-beta-D-Gal-(1->4)-beta-D-Xyl}-L-seryl-[protein] + UDP + H(+) [RHEA:16213]
Member: dolichyl-phosphate beta-D-mannosyltransferase (EC 2.4.1.83). Genes: DPM1 (A0A4W6G2H6)
  a di-trans,poly-cis-dolichyl phosphate + GDP-alpha-D-mannose = a di-trans,poly-cis-dolichyl beta-D-mannosyl phosphate + GDP [RHEA:21184]
Member: dolichyl-diphosphooligosaccharide--protein glycotransferase (EC 2.4.99.18). Genes: ENSLCAG00010003552.1 (A0A4W6C7Z3), STT3B (A0A4W6DS22), STT3A (A0A4W6E5U0)
  a di-trans,poly-cis-dolichyl diphosphooligosaccharide + L-asparaginyl-[protein] = N(4)-(oligosaccharide-(1->4)-N-acetyl-beta-D-glucosaminyl-(1->4)-N-acetyl-beta-D-glucosaminyl)-L-asparaginyl-[protein] + a di-trans,poly-cis-dolichyl diphosphate + H(+) [RHEA:22980]
Member: galactosylgalactosylxylosylprotein 3-beta-glucuronosyltransferase (EC 2.4.1.135). Genes: B3GAT1 (A0A4W6CUQ0), ENSLCAG00010018306.1 (A0A4W6ENL6), B3GAT2 (A0A4W6EZ02)
  3-O-(beta-D-galactosyl-(1->3)-beta-D-galactosyl-(1->4)-beta-D-xylosyl)-L-seryl-[protein] + UDP-alpha-D-glucuronate = 3-O-(beta-D-GlcA-(1->3)-beta-D-Gal-(1->3)-beta-D-Gal-(1->4)-beta-D-Xyl)-L-seryl-[protein] + UDP + H(+) [RHEA:24168]
Member: GDP-Man:Man1GlcNAc2-PP-dolichol alpha-1,3-mannosyltransferase (EC 2.4.1.132); GDP-Man:Man2GlcNAc2-PP-dolichol alpha-1,6-mannosyltransferase (EC 2.4.1.257). Genes: ALG2 (A0A4W6CKB9)
  a beta-D-Man-(1->4)-beta-D-GlcNAc-(1->4)-alpha-D-GlcNAc-diphospho-di-trans,poly-cis-dolichol + GDP-alpha-D-mannose = an alpha-D-Man-(1->3)-beta-D-Man-(1->4)-beta-D-GlcNAc-(1->4)-alpha-D-GlcNAc-diphospho-di-trans,poly-cis-dolichol + GDP + H(+) [RHEA:29515]
  an alpha-D-Man-(1->3)-beta-D-Man-(1->4)-beta-D-GlcNAc-(1->4)-alpha-D-GlcNAc-diphospho-di-trans,poly-cis-dolichol + GDP-alpha-D-mannose = an alpha-D-Man-(1->3)-[alpha-D-Man-(1->6)]-beta-D-Man-(1->4)-beta-D-GlcNAc-(1->4)-alpha-D-GlcNAc-diphospho-di-trans,poly-cis-dolichol + GDP + H(+) [RHEA:29519]
Member: GDP-Man:Man3GlcNAc2-PP-dolichol alpha-1,2-mannosyltransferase (EC 2.4.1.131). Genes: ALG11 (A0A4W6DDW0)
  an alpha-D-Man-(1->3)-[alpha-D-Man-(1->6)]-beta-D-Man-(1->4)-beta-D-GlcNAc-(1->4)-alpha-D-GlcNAc-diphospho-di-trans,poly-cis-dolichol + 2 GDP-alpha-D-mannose = an alpha-D-Man-(1->2)-alpha-D-Man-(1->2)-alpha-D-Man-(1->3)-[alpha-D-Man-(1->6)]-beta-D-Man-(1->4)-beta-D-GlcNAc-(1->4)-alpha-D-GlcNAc-diphospho-di-trans,poly-cis-dolichol + 2 GDP + 2 H(+) [RHEA:29523]
Member: dolichyl-P-Man:Man5GlcNAc2-PP-dolichol alpha-1,3-mannosyltransferase (EC 2.4.1.258). Genes: ALG3 (A0A4W6E8S4)
  an alpha-D-Man-(1->2)-alpha-D-Man-(1->2)-alpha-D-Man-(1->3)-[alpha-D-Man-(1->6)]-beta-D-Man-(1->4)-beta-D-GlcNAc-(1->4)-alpha-D-GlcNAc-diphospho-di-trans,poly-cis-dolichol + a di-trans,poly-cis-dolichyl beta-D-mannosyl phosphate = an alpha-D-Man-(1->2)-alpha-D-Man-(1->2)-alpha-D-Man-(1->3)-[alpha-D-Man-(1->3)-alpha-D-Man-(1->6)]-beta-D-Man-(1->4)-beta-D-GlcNAc-(1->4)-alpha-D-GlcNAc-diphospho-di-trans,poly-cis-dolichol + a di-trans,poly-cis-dolichyl phosphate + H(+) [RHEA:29527]
Member: dolichyl-P-Man:Man7GlcNAc2-PP-dolichol alpha-1,6-mannosyltransferase (EC 2.4.1.260). Genes: ALG12 (A0A4W6FJT5)
  an alpha-D-Man-(1->2)-alpha-D-Man-(1->2)-alpha-D-Man-(1->3)-[alpha-D-Man-(1->2)-alpha-D-Man-(1->3)-alpha-D-Man-(1->6)]-beta-D-Man-(1->4)-beta-D-GlcNAc-(1->4)-alpha-D-GlcNAc-diphospho-di-trans,poly-cis-dolichol + a di-trans,poly-cis-dolichyl beta-D-mannosyl phosphate = an alpha-D-Man-(1->2)-alpha-D-Man-(1->2)-alpha-D-Man-(1->3)-[alpha-D-Man-(1->2)-alpha-D-Man-(1->3)-[alpha-D-Man-(1->6)]-alpha-D-Man-(1->6)]-beta-D-Man-(1->4)-beta-D-GlcNAc-(1->4)-alpha-D-GlcNAc-diphospho-di-trans,poly-cis-dolichol + a di-trans,poly-cis-dolichyl phosphate + H(+) [RHEA:29535]
Member: dolichyl-P-Glc:Man9GlcNAc2-PP-dolichol alpha-1,3-glucosyltransferase (EC 2.4.1.267). Genes: ALG6 (A0A4W6DBW9)
  an alpha-D-Man-(1->2)-alpha-D-Man-(1->2)-alpha-D-Man-(1->3)-[alpha-D-Man-(1->2)-alpha-D-Man-(1->3)-[alpha-D-Man-(1->2)-alpha-D-Man-(1->6)]-alpha-D-Man-(1->6)]-beta-D-Man-(1->4)-beta-D-GlcNAc-(1->4)-alpha-D-GlcNAc-diphospho-di-trans,poly-cis-dolichol + a di-trans,poly-cis-dolichyl beta-D-glucosyl phosphate = an alpha-D-Glc-(1->3)-alpha-D-Man-(1->2)-alpha-D-Man-(1->2)-alpha-D-Man-(1->3)-[alpha-D-Man-(1->2)-alpha-D-Man-(1->3)-[alpha-D-Man-(1->2)-alpha-D-Man-(1->6)]-alpha-D-Man-(1->6)]-beta-D-Man-(1->4)-beta-D-GlcNAc-(1->4)-alpha-D-GlcNAc-diphospho-di-trans,poly-cis-dolichol + a di-trans,poly-cis-dolichyl phosphate + H(+) [RHEA:30635]
Member: glucosylceramide beta-1,4-galactosyltransferase (EC 2.4.1.274). Genes: ENSLCAG00010013985.1 (A0A4W6DVV5), B4GALT5 (A0A4W6EKD1)
  a beta-D-glucosyl-(1<->1')-N-acylsphing-4-enine + UDP-alpha-D-galactose = a beta-D-Gal-(1->4)-beta-D-Glc-(1<->1)-Cer(d18:1(4E)) + UDP + H(+) [RHEA:31495]
Member: protein O-mannose beta-1,4-N-acetylglucosaminyltransferase (EC 2.4.1.312). Genes: POMGNT2 (A0A4W6EUY2)
  3-O-(alpha-D-mannosyl)-L-threonyl-[protein] + UDP-N-acetyl-alpha-D-glucosamine = 3-O-(N-acetyl-beta-D-glucosaminyl-(1->4)-alpha-D-mannosyl)-L-threonyl-[protein] + UDP + H(+) [RHEA:37663]
Member. Genes: B4GAT1 (A0A4W6DR21)
  3-O-[beta-D-Xyl-(1->4)-Rib-ol-P-Rib-ol-P-3-beta-D-GalNAc-(1->3)-beta-D-GlcNAc-(1->4)-(O-6-P-alpha-D-Man)]-Thr-[protein] + UDP-alpha-D-glucuronate = 3-O-[beta-D-GlcA-(1->3)-beta-D-Xyl-(1->4)-Rib-ol-P-Rib-ol-P-3-beta-D-GalNAc-(1->3)-beta-D-GlcNAc-(1->4)-(O-6-P-alpha-D-Man)]-Thr-[protein] + UDP + H(+) [RHEA:46860]
Member: polypeptide N-acetylgalactosaminyltransferase (EC 2.4.1.41). Genes: GALNT16 (A0A4W6DAP3), ENSLCAG00010016198.1 (A0A4W6EB60), galnt6 (A0A4W6ERZ4), ENSLCAG00010021626.1 (A0A4W6F7N4), GALNT10 (A0A4W6FIY8), GALNT3 (A0A4W6FZ47), GALNT2 (A0A4W6FZX9)
  L-threonyl-[protein] + UDP-N-acetyl-alpha-D-galactosamine = a 3-O-[N-acetyl-alpha-D-galactosaminyl]-L-threonyl-[protein] + UDP + H(+) [RHEA:52424]
  L-seryl-[protein] + UDP-N-acetyl-alpha-D-galactosamine = a 3-O-[N-acetyl-alpha-D-galactosaminyl]-L-seryl-[protein] + UDP + H(+) [RHEA:23956]
Member: ditrans,polycis-polyprenyl diphosphate synthase [(2E,6E)-farnesyl diphosphate specific] (EC 2.5.1.87). Genes: NUS1 (A0A4W6DQS5)
  n isopentenyl diphosphate + (2E,6E)-farnesyl diphosphate = a di-trans,poly-cis-polyprenyl diphosphate + n diphosphate [RHEA:53008]
Member: dolichyl-phosphate-mannose--protein mannosyltransferase (EC 2.4.1.109). Genes: POMT2 (A0A4W6ERI0), POMT1 (A0A4W6FJP1)
  a di-trans,poly-cis-dolichyl beta-D-mannosyl phosphate + L-threonyl-[protein] = 3-O-(alpha-D-mannosyl)-L-threonyl-[protein] + a di-trans,poly-cis-dolichyl phosphate + H(+) [RHEA:53396]
  a di-trans,poly-cis-dolichyl beta-D-mannosyl phosphate + L-seryl-[protein] = 3-O-(alpha-D-mannosyl)-L-seryl-[protein] + a di-trans,poly-cis-dolichyl phosphate + H(+) [RHEA:17377]
Member: D-ribitol-5-phosphate cytidylyltransferase (EC 2.7.7.40). Genes: CRPPA (A0A4W6CBP9)
  D-ribose 5-phosphate + CTP + H(+) = CDP-D-ribose + diphosphate [RHEA:53872]
  D-ribitol 5-phosphate + CTP + H(+) = CDP-L-ribitol + diphosphate [RHEA:12456]
  D-ribulose 5-phosphate + CTP + H(+) = CDP-D-ribulose + diphosphate [RHEA:53612]
Member. Genes: POMGNT1 (A0A4W6E6R9)
  3-O-(alpha-D-mannosyl)-L-threonyl-[protein] + UDP-N-acetyl-alpha-D-glucosamine = 3-O-(N-acetyl-beta-D-glucosaminyl-(1->2)-alpha-D-mannosyl)-L-threonyl-[protein] + UDP + H(+) [RHEA:54128]
Member. Genes: LOC108879231 (A0A4W6C6V3), FUT7 (A0A4W6FLC1)
  an N-acetyl-alpha-neuraminyl-(2->3)-beta-D-galactosyl-(1->4)-N-acetyl-beta-D-glucosaminyl derivative + GDP-beta-L-fucose = an alpha-Neu5Ac-(2->3)-beta-D-Gal-(1->4)-[alpha-L-Fuc-(1->3)]-beta-D-GlcNAc derivative + GDP + H(+) [RHEA:56076]
Member: 4-galactosyl-N-acetylglucosaminide 3-alpha-L-fucosyltransferase (EC 2.4.1.152). Genes: FUT9 (A0A4W6E7V3)
  an N-acetyl-alpha-neuraminyl-(2->3)-beta-D-galactosyl-(1->4)-N-acetyl-beta-D-glucosaminyl derivative + GDP-beta-L-fucose = an alpha-Neu5Ac-(2->3)-beta-D-Gal-(1->4)-[alpha-L-Fuc-(1->3)]-beta-D-GlcNAc derivative + GDP + H(+) [RHEA:56076]
  a beta-D-galactosyl-(1->4)-N-acetyl-beta-D-glucosaminyl derivative + GDP-beta-L-fucose = a beta-D-galactosyl-(1->4)-[alpha-L-fucosyl-(1->3)]-N-acetyl-beta-D-glucosaminyl derivative + GDP + H(+) [RHEA:14257]
  a neolactoside nLc4Cer + GDP-beta-L-fucose = a neolactoside III(3)-alpha-Fuc-nLc4Cer + GDP + H(+) [RHEA:48376]
  an alpha-Neu5Ac-(2->3)-beta-D-Gal-(1->4)-beta-D-GlcNAc-(1->3)-beta-D-Gal-(1->4)-beta-D-GlcNAc derivative + GDP-beta-L-fucose = an alpha-Neu5Ac-(2->3)-beta-D-Gal-(1->4)-beta-D-GlcNAc-(1->3)-beta-D-Gal-(1->4)-[alpha-L-Fuc-(1->3)]-beta-D-GlcNAc derivative + GDP + H(+) [RHEA:68044]
  beta-D-Gal-(1->4)-beta-D-GlcNAc-(1->3)-beta-D-Gal-(1->4)-D-Glc + GDP-beta-L-fucose = beta-D-Gal-(1->4)-[alpha-L-Fuc-(1->3)]-beta-D-GlcNAc-(1->3)-beta-D-Gal-(1->4)-D-Glc + GDP + H(+) [RHEA:77187]
  an alpha-L-Fuc-(1->2)-beta-D-Gal-(1->4)-beta-D-GlcNAc derivative + GDP-beta-L-fucose = an alpha-L-Fuc-(1->2)-beta-D-Gal-(1->4)-[alpha-L-Fuc-(1->3)]-beta-D-GlcNAc derivative + GDP + H(+) [RHEA:77191]
  alpha-N-glycoloylneuraminosyl-(2->3)-beta-D-galactosyl-(1->4)-N-acetyl-beta-D-glucosaminyl-(1->3)-beta-D-galactosyl-(1->4)-N-acetyl-beta-D-glucosaminyl-(1->3)-beta-D-galactosyl-(1->4)-beta-D-glucosyl-(1<->1')-ceramide + GDP-beta-L-fucose = alpha-N-glycoloylneuraminosyl-(2->3)-beta-D-galactosyl-(1->4)-N-acetyl-beta-D-glucosaminyl-(1->3)-beta-D-galactosyl-(1->4)-[alpha-L-fucosyl-(1->3)]-N-acetyl-beta-D-glucosaminyl-(1->3)-beta-D-galactosyl-(1->4)-beta-D-glucosyl-(1<->1')-ceramide + GDP + H(+) [RHEA:48388]
  alpha-D-galactosyl-(1->3)-beta-D-galactosyl-(1->4)-N-acetyl-beta-D-glucosaminyl-(1->3)-beta-D-galactosyl-(1->4)-beta-D-glucosyl-(1<->1')-ceramide + GDP-beta-L-fucose = a neolactoside IV(3)-alpha-Gal,III(3)-alpha-Fuc-nLc4Cer + GDP + H(+) [RHEA:48380]
Member: 4-galactosyl-N-acetylglucosaminide 3-alpha-L-fucosyltransferase (EC 2.4.1.152). Genes: ENSLCAG00010019882.1 (A0A4W6EXW3)
  an N-acetyl-alpha-neuraminyl-(2->3)-beta-D-galactosyl-(1->4)-N-acetyl-beta-D-glucosaminyl derivative + GDP-beta-L-fucose = an alpha-Neu5Ac-(2->3)-beta-D-Gal-(1->4)-[alpha-L-Fuc-(1->3)]-beta-D-GlcNAc derivative + GDP + H(+) [RHEA:56076]
  a beta-D-galactosyl-(1->4)-N-acetyl-beta-D-glucosaminyl derivative + GDP-beta-L-fucose = a beta-D-galactosyl-(1->4)-[alpha-L-fucosyl-(1->3)]-N-acetyl-beta-D-glucosaminyl derivative + GDP + H(+) [RHEA:14257]
  an alpha-Neu5Ac-(2->3)-beta-D-Gal-(1->4)-beta-D-GlcNAc-(1->3)-beta-D-Gal-(1->4)-beta-D-GlcNAc derivative + GDP-beta-L-fucose = an alpha-Neu5Ac-(2->3)-beta-D-Gal-(1->4)-beta-D-GlcNAc-(1->3)-beta-D-Gal-(1->4)-[alpha-L-Fuc-(1->3)]-beta-D-GlcNAc derivative + GDP + H(+) [RHEA:68044]
  a neolactoside nLc4Cer + GDP-beta-L-fucose = a neolactoside III(3)-alpha-Fuc-nLc4Cer + GDP + H(+) [RHEA:48376]
  alpha-N-glycoloylneuraminosyl-(2->3)-beta-D-galactosyl-(1->4)-N-acetyl-beta-D-glucosaminyl-(1->3)-beta-D-galactosyl-(1->4)-N-acetyl-beta-D-glucosaminyl-(1->3)-beta-D-galactosyl-(1->4)-beta-D-glucosyl-(1<->1')-ceramide + GDP-beta-L-fucose = alpha-N-glycoloylneuraminosyl-(2->3)-beta-D-galactosyl-(1->4)-N-acetyl-beta-D-glucosaminyl-(1->3)-beta-D-galactosyl-(1->4)-[alpha-L-fucosyl-(1->3)]-N-acetyl-beta-D-glucosaminyl-(1->3)-beta-D-galactosyl-(1->4)-beta-D-glucosyl-(1<->1')-ceramide + GDP + H(+) [RHEA:48388]
  alpha-D-galactosyl-(1->3)-beta-D-galactosyl-(1->4)-N-acetyl-beta-D-glucosaminyl-(1->3)-beta-D-galactosyl-(1->4)-beta-D-glucosyl-(1<->1')-ceramide + GDP-beta-L-fucose = a neolactoside IV(3)-alpha-Gal,III(3)-alpha-Fuc-nLc4Cer + GDP + H(+) [RHEA:48380]
  an alpha-L-Fuc-(1->2)-beta-D-Gal-(1->4)-beta-D-GlcNAc derivative + GDP-beta-L-fucose = an alpha-L-Fuc-(1->2)-beta-D-Gal-(1->4)-[alpha-L-Fuc-(1->3)]-beta-D-GlcNAc derivative + GDP + H(+) [RHEA:77191]
  beta-D-Gal-(1->4)-beta-D-GlcNAc-(1->3)-beta-D-Gal-(1->4)-D-Glc + GDP-beta-L-fucose = beta-D-Gal-(1->4)-[alpha-L-Fuc-(1->3)]-beta-D-GlcNAc-(1->3)-beta-D-Gal-(1->4)-D-Glc + GDP + H(+) [RHEA:77187]
Member: 4-galactosyl-N-acetylglucosaminide 3-alpha-L-fucosyltransferase (EC 2.4.1.152). Genes: ENSLCAG00010019881.1 (A0A4W6EWZ7)
  an N-acetyl-alpha-neuraminyl-(2->3)-beta-D-galactosyl-(1->4)-N-acetyl-beta-D-glucosaminyl derivative + GDP-beta-L-fucose = an alpha-Neu5Ac-(2->3)-beta-D-Gal-(1->4)-[alpha-L-Fuc-(1->3)]-beta-D-GlcNAc derivative + GDP + H(+) [RHEA:56076]
  a beta-D-galactosyl-(1->4)-N-acetyl-beta-D-glucosaminyl derivative + GDP-beta-L-fucose = a beta-D-galactosyl-(1->4)-[alpha-L-fucosyl-(1->3)]-N-acetyl-beta-D-glucosaminyl derivative + GDP + H(+) [RHEA:14257]
  an alpha-Neu5Ac-(2->3)-beta-D-Gal-(1->4)-beta-D-GlcNAc-(1->3)-beta-D-Gal-(1->4)-beta-D-GlcNAc derivative + GDP-beta-L-fucose = an alpha-Neu5Ac-(2->3)-beta-D-Gal-(1->4)-beta-D-GlcNAc-(1->3)-beta-D-Gal-(1->4)-[alpha-L-Fuc-(1->3)]-beta-D-GlcNAc derivative + GDP + H(+) [RHEA:68044]
  a neolactoside nLc4Cer + GDP-beta-L-fucose = a neolactoside III(3)-alpha-Fuc-nLc4Cer + GDP + H(+) [RHEA:48376]
  alpha-N-glycoloylneuraminosyl-(2->3)-beta-D-galactosyl-(1->4)-N-acetyl-beta-D-glucosaminyl-(1->3)-beta-D-galactosyl-(1->4)-N-acetyl-beta-D-glucosaminyl-(1->3)-beta-D-galactosyl-(1->4)-beta-D-glucosyl-(1<->1')-ceramide + GDP-beta-L-fucose = alpha-N-glycoloylneuraminosyl-(2->3)-beta-D-galactosyl-(1->4)-N-acetyl-beta-D-glucosaminyl-(1->3)-beta-D-galactosyl-(1->4)-[alpha-L-fucosyl-(1->3)]-N-acetyl-beta-D-glucosaminyl-(1->3)-beta-D-galactosyl-(1->4)-beta-D-glucosyl-(1<->1')-ceramide + GDP + H(+) [RHEA:48388]
  beta-D-Gal-(1->4)-beta-D-GlcNAc-(1->3)-beta-D-Gal-(1->4)-D-Glc + GDP-beta-L-fucose = beta-D-Gal-(1->4)-[alpha-L-Fuc-(1->3)]-beta-D-GlcNAc-(1->3)-beta-D-Gal-(1->4)-D-Glc + GDP + H(+) [RHEA:77187]
  an alpha-L-Fuc-(1->2)-beta-D-Gal-(1->4)-beta-D-GlcNAc derivative + GDP-beta-L-fucose = an alpha-L-Fuc-(1->2)-beta-D-Gal-(1->4)-[alpha-L-Fuc-(1->3)]-beta-D-GlcNAc derivative + GDP + H(+) [RHEA:77191]
  alpha-D-galactosyl-(1->3)-beta-D-galactosyl-(1->4)-N-acetyl-beta-D-glucosaminyl-(1->3)-beta-D-galactosyl-(1->4)-beta-D-glucosyl-(1<->1')-ceramide + GDP-beta-L-fucose = a neolactoside IV(3)-alpha-Gal,III(3)-alpha-Fuc-nLc4Cer + GDP + H(+) [RHEA:48380]
Member: 4-galactosyl-N-acetylglucosaminide 3-alpha-L-fucosyltransferase (EC 2.4.1.152). Genes: FUT9 (A0A4W6EG87)
  an N-acetyl-alpha-neuraminyl-(2->3)-beta-D-galactosyl-(1->4)-N-acetyl-beta-D-glucosaminyl derivative + GDP-beta-L-fucose = an alpha-Neu5Ac-(2->3)-beta-D-Gal-(1->4)-[alpha-L-Fuc-(1->3)]-beta-D-GlcNAc derivative + GDP + H(+) [RHEA:56076]
  a beta-D-galactosyl-(1->4)-N-acetyl-beta-D-glucosaminyl derivative + GDP-beta-L-fucose = a beta-D-galactosyl-(1->4)-[alpha-L-fucosyl-(1->3)]-N-acetyl-beta-D-glucosaminyl derivative + GDP + H(+) [RHEA:14257]
  an alpha-Neu5Ac-(2->3)-beta-D-Gal-(1->4)-beta-D-GlcNAc-(1->3)-beta-D-Gal-(1->4)-beta-D-GlcNAc derivative + GDP-beta-L-fucose = an alpha-Neu5Ac-(2->3)-beta-D-Gal-(1->4)-beta-D-GlcNAc-(1->3)-beta-D-Gal-(1->4)-[alpha-L-Fuc-(1->3)]-beta-D-GlcNAc derivative + GDP + H(+) [RHEA:68044]
  a neolactoside nLc4Cer + GDP-beta-L-fucose = a neolactoside III(3)-alpha-Fuc-nLc4Cer + GDP + H(+) [RHEA:48376]
  an alpha-L-Fuc-(1->2)-beta-D-Gal-(1->4)-beta-D-GlcNAc derivative + GDP-beta-L-fucose = an alpha-L-Fuc-(1->2)-beta-D-Gal-(1->4)-[alpha-L-Fuc-(1->3)]-beta-D-GlcNAc derivative + GDP + H(+) [RHEA:77191]
  alpha-D-galactosyl-(1->3)-beta-D-galactosyl-(1->4)-N-acetyl-beta-D-glucosaminyl-(1->3)-beta-D-galactosyl-(1->4)-beta-D-glucosyl-(1<->1')-ceramide + GDP-beta-L-fucose = a neolactoside IV(3)-alpha-Gal,III(3)-alpha-Fuc-nLc4Cer + GDP + H(+) [RHEA:48380]
  beta-D-Gal-(1->4)-beta-D-GlcNAc-(1->3)-beta-D-Gal-(1->4)-D-Glc + GDP-beta-L-fucose = beta-D-Gal-(1->4)-[alpha-L-Fuc-(1->3)]-beta-D-GlcNAc-(1->3)-beta-D-Gal-(1->4)-D-Glc + GDP + H(+) [RHEA:77187]
  alpha-N-glycoloylneuraminosyl-(2->3)-beta-D-galactosyl-(1->4)-N-acetyl-beta-D-glucosaminyl-(1->3)-beta-D-galactosyl-(1->4)-N-acetyl-beta-D-glucosaminyl-(1->3)-beta-D-galactosyl-(1->4)-beta-D-glucosyl-(1<->1')-ceramide + GDP-beta-L-fucose = alpha-N-glycoloylneuraminosyl-(2->3)-beta-D-galactosyl-(1->4)-N-acetyl-beta-D-glucosaminyl-(1->3)-beta-D-galactosyl-(1->4)-[alpha-L-fucosyl-(1->3)]-N-acetyl-beta-D-glucosaminyl-(1->3)-beta-D-galactosyl-(1->4)-beta-D-glucosyl-(1<->1')-ceramide + GDP + H(+) [RHEA:48388]
Member. Genes: UGGT1 (A0A4W6E890), UGGT2 (A0A4W6FXM9)
  N(4)-(alpha-D-Man-(1->2)-alpha-D-Man-(1->2)-alpha-D-Man-(1->3)-[alpha-D-Man-(1->2)-alpha-D-Man-(1->3)-[alpha-D-Man-(1->2)-alpha-D-Man-(1->6)]-alpha-D-Man-(1->6)]-beta-D-Man-(1->4)-beta-D-GlcNAc-(1->4)-beta-D-GlcNAc)-L-asparaginyl-[protein] (N-glucan mannose isomer 9A1,2,3B1,2,3) + UDP-alpha-D-glucose = N(4)-(alpha-D-Glc-(1->3)-alpha-D-Man-(1->2)-alpha-D-Man-(1->2)-alpha-D-Man-(1->3)-[alpha-D-Man-(1->2)-alpha-D-Man-(1->3)-[alpha-D-Man-(1->2)-alpha-D-Man-(1->6)]-alpha-D-Man-(1->6)]-beta-D-Man-(1->4)-beta-D-GlcNAc-(1->4)-beta-D-GlcNAc)-L-asparaginyl-[protein] + UDP + H(+) [RHEA:61304]
Member: peptide-O-fucosyltransferase (EC 2.4.1.221). Genes: POFUT1 (A0A4W6BUK3), FUT11 (A0A4W6DSP6)
  L-seryl-[protein] + GDP-beta-L-fucose = 3-O-(alpha-L-fucosyl)-L-seryl-[protein] + GDP + H(+) [RHEA:63644]
  L-threonyl-[protein] + GDP-beta-L-fucose = 3-O-(alpha-L-fucosyl)-L-threonyl-[protein] + GDP + H(+) [RHEA:70491]
Member: peptide-O-fucosyltransferase (EC 2.4.1.221). Genes: POFUT1 (A0A4W6BXH1), FUT11 (A0A4W6DUX7)
  L-threonyl-[protein] + GDP-beta-L-fucose = 3-O-(alpha-L-fucosyl)-L-threonyl-[protein] + GDP + H(+) [RHEA:70491]
  L-seryl-[protein] + GDP-beta-L-fucose = 3-O-(alpha-L-fucosyl)-L-seryl-[protein] + GDP + H(+) [RHEA:63644]
Member: peptide-O-fucosyltransferase (EC 2.4.1.221); 4-galactosyl-N-acetylglucosaminide 3-alpha-L-fucosyltransferase (EC 2.4.1.152). Genes: FUT4 (A0A4W6CRH7)
  L-threonyl-[protein] + GDP-beta-L-fucose = 3-O-(alpha-L-fucosyl)-L-threonyl-[protein] + GDP + H(+) [RHEA:70491]
  L-seryl-[protein] + GDP-beta-L-fucose = 3-O-(alpha-L-fucosyl)-L-seryl-[protein] + GDP + H(+) [RHEA:63644]
  an N-acetyl-alpha-neuraminyl-(2->3)-beta-D-galactosyl-(1->4)-N-acetyl-beta-D-glucosaminyl derivative + GDP-beta-L-fucose = an alpha-Neu5Ac-(2->3)-beta-D-Gal-(1->4)-[alpha-L-Fuc-(1->3)]-beta-D-GlcNAc derivative + GDP + H(+) [RHEA:56076]
  a beta-D-galactosyl-(1->4)-N-acetyl-beta-D-glucosaminyl derivative + GDP-beta-L-fucose = a beta-D-galactosyl-(1->4)-[alpha-L-fucosyl-(1->3)]-N-acetyl-beta-D-glucosaminyl derivative + GDP + H(+) [RHEA:14257]
  an alpha-Neu5Ac-(2->3)-beta-D-Gal-(1->4)-beta-D-GlcNAc-(1->3)-beta-D-Gal-(1->4)-beta-D-GlcNAc derivative + GDP-beta-L-fucose = an alpha-Neu5Ac-(2->3)-beta-D-Gal-(1->4)-beta-D-GlcNAc-(1->3)-beta-D-Gal-(1->4)-[alpha-L-Fuc-(1->3)]-beta-D-GlcNAc derivative + GDP + H(+) [RHEA:68044]
  an alpha-Neu5Ac-(2->3)-beta-D-Gal-(1->4)-beta-D-GlcNAc6S derivative + GDP-beta-L-fucose = an alpha-Neu5Ac-(2->3)-beta-D-Gal-(1->4)-[alpha-L-Fuc-(1->3)]-beta-D-GlcNAc6S derivative + GDP + H(+) [RHEA:62004]
Member: polyprenal reductase (EC 1.3.1.94); 3-oxo-5alpha-steroid 4-dehydrogenase (NADP(+)) (EC 1.3.1.22). Genes: SRD5A3 (A0A4W6CE52)
  a di-trans,poly-cis-dolichal + NADP(+) = a di-trans,poly-cis-polyprenal + NADPH + H(+) [RHEA:80727]
  a 3-oxo-5alpha-steroid + NADP(+) = a 3-oxo-Delta(4)-steroid + NADPH + H(+) [RHEA:54384]
  17beta-hydroxy-5alpha-androstan-3-one + NADP(+) = testosterone + NADPH + H(+) [RHEA:50820]
  androst-4-ene-3,17-dione + NADPH + H(+) = 5alpha-androstan-3,17-dione + NADP(+) [RHEA:50816]
Other members. Genes: DDOST (A0A4W6BLG6), GALNT8 (A0A4W6BTW4), TMTC2 (A0A4W6BWA4), TMTC3 (A0A4W6C1Q0), GALNT1 (A0A4W6CFC3), GALNT12 (A0A4W6CU73), GALNT4 (A0A4W6CUC0), DAD1 (A0A4W6CUJ3), GALNT17 (A0A4W6CXB9), ALG9 (A0A4W6D4W9), RPN2 (A0A4W6D505), MAGT1 (A0A4W6D996), TMTC4 (A0A4W6DDK5), DPM2 (A0A4W6DL61), OGT (A0A4W6DZQ5), ENSLCAG00010014828.1 (A0A4W6E0R3), OSTC (A0A4W6ECD3), ENSLCAG00010017055.1 (A0A4W6EGY5), GALNT18 (A0A4W6ELK5), GALNT9 (A0A4W6ESW7), TMTC1 (A0A4W6EUZ6), ENSLCAG00010020183.1 (A0A4W6EW26), MGAT2 (A0A4W6F2U5), GALNT7 (A0A4W6F6W3), ALG8 (A0A4W6F985), RPN1 (A0A4W6FCD7), DPM3 (A0A4W6FDR3), GALNT13 (A0A4W6FMB6), GALNT5 (A0A4W6FPX9), TUSC3 (A0A4W6FTC1), GALNT2 (A0A4W6G1Q5)
